A KEGG organism pathway
Organism: Rodentibacter caecimuris (Prokaryotes > Bacteria > other Gammaproteobacteria > Rodentibacter)
Genes are placed on KEGG's reference pathway by orthology. The organism may not use every step.

## Reaction sequence 1
1. GTP => 2,5-Diamino-6-(5-phospho-D-ribosylamino)pyrimidin-4(3H)-one. GTP + 4 H2O <=> Formate + 2,5-Diamino-6-(5-phospho-D-ribosylamino)pyrimidin-4(3H)-one + 2 Orthophosphate (R00425, EC 3.5.4.25). Catalysed by GTP cyclohydrolase II: ribA (FEE42_11395).
2. 2,5-Diamino-6-(5-phospho-D-ribosylamino)pyrimidin-4(3H)-one => 5-Amino-6-(5'-phosphoribosylamino)uracil. 2,5-Diamino-6-(5-phospho-D-ribosylamino)pyrimidin-4(3H)-one + H2O <=> 5-Amino-6-(5'-phosphoribosylamino)uracil + Ammonia (R03459, EC 3.5.4.26). Catalysed by diaminohydroxyphosphoribosylaminopyrimidine deaminase / 5-amino-6-(5-phosphoribosylamino)uracil reductase: ribD (FEE42_00285).
3. 5-Amino-6-(5'-phosphoribosylamino)uracil => 5-Amino-6-(5'-phospho-D-ribitylamino)uracil. 5-Amino-6-(5'-phospho-D-ribitylamino)uracil + NADP+ <=> 5-Amino-6-(5'-phosphoribosylamino)uracil + NADPH + H+ (R03458, EC 1.1.1.193). Catalysed by diaminohydroxyphosphoribosylaminopyrimidine deaminase / 5-amino-6-(5-phosphoribosylamino)uracil reductase: ribD.
4. 5-Amino-6-(5'-phospho-D-ribitylamino)uracil => 5-Amino-6-(1-D-ribitylamino)uracil. 5-Amino-6-(5'-phospho-D-ribitylamino)uracil + H2O <=> 5-Amino-6-(1-D-ribitylamino)uracil + Orthophosphate (R07280, EC 3.1.3.104). Catalysed by FMN hydrolase / 5-amino-6-(5-phospho-D-ribitylamino)uracil phosphatase: FEE42_09310.
5. New starting compound: D-Ribulose 5-phosphate => L-3,4-Dihydroxybutan-2-one 4-phosphate. D-Ribulose 5-phosphate <=> L-3,4-Dihydroxybutan-2-one 4-phosphate + Formate (R07281, EC 4.1.99.12). Catalysed by 3,4-dihydroxy 2-butanone 4-phosphate synthase: FEE42_08890.
6. 5-Amino-6-(1-D-ribitylamino)uracil + L-3,4-Dihydroxybutan-2-one 4-phosphate => 6,7-Dimethyl-8-(D-ribityl)lumazine. 5-Amino-6-(1-D-ribitylamino)uracil + L-3,4-Dihydroxybutan-2-one 4-phosphate <=> 6,7-Dimethyl-8-(D-ribityl)lumazine + 2 H2O + Orthophosphate (R04457, EC 2.5.1.78). Catalysed by 6,7-dimethyl-8-ribityllumazine synthase: ribE (FEE42_01320).
7. 6,7-Dimethyl-8-(D-ribityl)lumazine => Riboflavin. 2 6,7-Dimethyl-8-(D-ribityl)lumazine <=> Riboflavin + 5-Amino-6-(1-D-ribitylamino)uracil (R00066, EC 2.5.1.9). Catalysed by riboflavin synthase: FEE42_01005.
8. Riboflavin => FMN. ATP + Riboflavin <=> ADP + FMN (R00549, EC 2.7.1.26). Catalysed by riboflavin kinase / FMN adenylyltransferase: ribF (FEE42_10080).
9. FMN => FAD. ATP + FMN <=> Diphosphate + FAD (R00161, EC 2.7.7.2). Catalysed by riboflavin kinase / FMN adenylyltransferase: ribF.

## Further reactions
  FMN => Riboflavin. FMN + H2O <=> Riboflavin + Orthophosphate (R00548, EC 3.1.3.102). Catalysed by FMN hydrolase / 5-amino-6-(5-phospho-D-ribitylamino)uracil phosphatase: FEE42_09310.
  Dimethylallyl diphosphate => Dimethylallyl phosphate. Dimethylallyl diphosphate + H2O <=> Dimethylallyl phosphate + Orthophosphate (R12896, EC 3.6.1.-). Catalysed by ADP-ribose diphosphatase: FEE42_11635.
  Prenol => Dimethylallyl phosphate. Prenol + ATP <=> Dimethylallyl phosphate + ADP (R12897, EC 2.7.1.-). Catalysed by hydroxyethylthiazole kinase: thiM (FEE42_00980).

## Compounds on the reference map, across all species
FAD; GTP; FMN; D-Ribulose 5-phosphate; Dimethylallyl diphosphate; Riboflavin; Ribitol; Reduced riboflavin; 5-Amino-6-(5'-phosphoribosylamino)uracil; 2,5-Diamino-6-(5-phospho-D-ribosylamino)pyrimidin-4(3H)-one; FADH2; Prenol; Lumichrome; Reduced FMN; Dimethylbenzimidazole; 6,7-Dimethyl-8-(D-ribityl)lumazine; 5-Amino-6-(5'-phospho-D-ribitylamino)uracil; 5-Amino-6-(1-D-ribitylamino)uracil; 7-Hydroxy-6-methyl-8-ribityllumazine; L-3,4-Dihydroxybutan-2-one 4-phosphate; 2-Amino-5-formylamino-6-(5-phospho-D-ribosylamino)pyrimidin-4(3H)-one; 2,5-Diamino-6-(5-phospho-D-ribitylamino)pyrimidin-4(3H)-one; Dimethylallyl phosphate; Prenylated FMNH2

The pathway described above: Riboflavin metabolism - Rodentibacter caecimuris
KEGG pathway rhey00740
Class: Metabolism > Metabolism of cofactors and vitamins

## Modules complete in this genome
  Riboflavin biosynthesis, plants and bacteria, GTP => riboflavin/FMN/FAD (M00125)

## Related pathways
  Pentose phosphate pathway; Pentose and glucuronate interconversions; Purine metabolism; Porphyrin metabolism; Terpenoid backbone biosynthesis
